# Protein homeostasis > ubiquitin-proteasome system > N-degron pathways > Pro/N-degron pathway > GID ubiquitination complex > deubiquitinase component (GID6/UBP14)

Organism: Citrus clementina
Source: MapMan bin assignment (PLAZA 5.0)

Genes assigned to this bin (1):
- LOC18054328 (ubiquitin carboxyl-terminal hydrolase 14)

Identifier: 19.2.1.3.1.6
Parent bin: Protein homeostasis > ubiquitin-proteasome system > N-degron pathways > Pro/N-degron pathway > GID ubiquitination complex
